External stimuli response > symbiont > symbiosis signalling pathway > infection-specific kinase (RINRK)
Brachypodium distachyon, MapMan bin assignment (PLAZA 5.0)

Identifier: 26.10.1.11
Parent bin: External stimuli response > symbiont > symbiosis signalling pathway

Genes assigned to this bin (2):
- LOC100844885 (probable leucine-rich repeat receptor-like protein kinase At1g68400)
- LOC100834531 (putative inactive receptor-like protein kinase At1g64210)
